TCA cycle, glyoxylate bypass in Actinosynnema mirum DSM 43827

Genome GCF_000023245.1 (Actinomycetota); 2 of 2 orthologous groups present.

- AceA, Isocitrate lyase (COG2224; EC 4.1.3.1): AMIR_RS10045 (WP_015800843.1, 422 aa)
  D-threo-isocitrate = glyoxylate + succinate
- AceB, Malate synthase (COG2225; EC 2.3.3.9): AMIR_RS10040 (WP_015800842.1, 521 aa), AMIR_RS29445 (WP_015804635.1, 513 aa)
  glyoxylate + acetyl-CoA + H2O = (S)-malate + CoA + H(+)
